# Lysosome - Mangrovimonas cancribranchiae
KEGG pathway mcaa04142
Organism: Mangrovimonas cancribranchiae (Prokaryotes > Bacteria > Bacteroidota > Mangrovimonas)
The steps and any description are KEGG's general ones. This genome's genes are matched to them by orthology.
Only part of this genome's gene assignments is listed here.
Class: Cellular Processes > Transport and catabolism

Lysosomes are membrane-delimited organelles in animal cells serving as the cell's main digestive compartment to which all sorts of macromolecules are delivered for degradation. They contain more than 40 hydrolases in an acidic environment (pH of about 5). After synthesis in the ER, lysosomal enzymes are decorated with mannose-6-phosphate residues, which are recognized by mannose-6-phosphate receptors in the trans-Golgi network. They are packaged into clathrin-coated vesicles and are transported to late endosomes. Substances for digestion are acquired by the lysosomes via a series of processes including endocytosis, phagocytosis, and autophagy.

## Genes
R3L15_10515: alpha-L-fucosidase [K01206; EC 3.2.1.51]
